MapMan bin: Protein homeostasis > proteolysis > serine-type peptidase activities > S49-class plastidial protease (SppA)
Species: Actinidia chinensis
Database: MapMan bin assignment (PLAZA 5.0)
Identifier: 19.4.2.5
Parent bin: Protein homeostasis > proteolysis > serine-type peptidase activities

Genes assigned to this bin (3):
- Actinidia35059
- Actinidia01422
- Actinidia18966
